Path2Models BMID000000140260: N-Glycan biosynthesis
Organism: Novosphingobium sp. PP1Y
1 reaction and 1 gene.
The model assigns no subsystems; reactions are grouped by the KEGG pathway of their KEGG reaction, so a group may be only a fragment of its pathway. Arrows are two-way because the pipeline did not curate directions.

1. GDPmannose:dolichyl-phosphate O-beta-D-mannosyltransferase (MNXR59218_i), EC 2.4.1.83
   H(+) + GDP-alpha-D-mannose + Dolichyl phosphate <-> Dolichyl phosphate D-mannose + GDP(2-)  (intracellular)
   Genes: PP1Y_AT20178
   KEGG R01009